Ascorbate and aldarate metabolism - Orcinus orca (killer whale)
KEGG pathway oor00053
Organism: Orcinus orca (killer whale) (Eukaryotes > Animals > Mammals > Artiodactyla)
Projected from a reference pathway through KEGG orthologs, so not all of it need apply to this organism.
Class: Metabolism > Carbohydrate metabolism

Ascorbate biosynthesis, animals, glucose-1P => ascorbate (module M00129, complete in this genome)
1) D-Glucose 1-phosphate => UDP-glucose. UTP + D-Glucose 1-phosphate <=> Diphosphate + UDP-glucose (R00289, EC 2.7.7.9). Catalysed by UTP--glucose-1-phosphate uridylyltransferase: UGP2 (101287497).
2) UDP-glucose => UDP-glucuronate. UDP-glucose + H2O + 2 NAD+ <=> UDP-glucuronate + 2 NADH + 2 H+ (R00286, EC 1.1.1.22). Catalysed by UDPglucose 6-dehydrogenase: UGDH (101283061).
3) UDP-glucuronate <=> beta-D-Glucuronoside. UDP-glucuronate + ROH <=> UDP + beta-D-Glucuronoside (R01383, EC 2.4.1.17). Catalysed by glucuronosyltransferase: 101274822, 101276329, 101276585, 101277301.
4) beta-D-Glucuronoside => D-Glucuronate. H2O + beta-D-Glucuronoside <=> D-Glucuronate + Alcohol (R01478, EC 3.2.1.31). Catalysed by beta-glucuronidase: GUSB (101271348); klotho: KL (101276297).
5) D-Glucuronate <=> L-Gulonate. L-Gulonate + NADP+ <=> D-Glucuronate + NADPH + H+ (R01481, EC 1.1.1.2). Catalysed by alcohol dehydrogenase (NADP+): AKR1A1 (101275575), 125964897.
6) L-Gulonate <=> L-Gulono-1,4-lactone. L-Gulono-1,4-lactone + H2O <=> L-Gulonate (R02933, EC 3.1.1.17). Catalysed by gluconolactonase: RGN (101276637).
7) L-Gulono-1,4-lactone => Ascorbate. L-Gulono-1,4-lactone + Oxygen <=> L-xylo-Hexulonolactone + Hydrogen peroxide (R03184, EC 1.1.3.8). Catalysed by L-gulonolactone oxidase: 101282721. Then: Ascorbate <=> L-xylo-Hexulonolactone (R00647). Non-enzymatic. Alternatively: L-Gulono-1,4-lactone + Oxygen <=> Ascorbate + Hydrogen peroxide (R10053, EC 1.1.3.8). Catalysed by L-gulonolactone oxidase: 101282721.

Further reactions
  myo-Inositol => D-Glucuronate. myo-Inositol + Oxygen <=> D-Glucuronate + H2O (R01184, EC 1.13.99.1). Catalysed by inositol oxygenase: MIOX (101289270).
  L-Galactose => L-Galactono-1,4-lactone. L-Galactose + NAD+ <=> L-Galactono-1,4-lactone + NADH + H+ (R07675, EC 1.1.1.122). Catalysed by D-threo-aldose 1-dehydrogenase: HSD17B14 (101287135).
  UDP-glucuronate => D-Glucuronate. UDP-glucuronate + H2O <=> UDP + D-Glucuronate (R08615, EC 2.4.1.17). Catalysed by glucuronosyltransferase: 101274822, 101276329, 101276585, 101277301.
  D-Glucuronolactone <=> D-Glucarate. D-Glucuronolactone + NAD+ + 2 H2O <=> D-Glucarate + NADH + H+ (R02957, EC 1.2.1.3). Catalysed by aldehyde dehydrogenase (NAD+): ALDH3A2 (101273603), ALDH16A1 (101279562), ALDH1B1 (101282652), ALDH2 (101284956); aldehyde dehydrogenase family 9 member A1: ALDH9A1 (101290165); aldehyde dehydrogenase family 7 member A1: ALDH7A1 (101279003).
  2,5-Dioxopentanoate <=> 2-Oxoglutarate. 2,5-Dioxopentanoate + NADP+ + H2O <=> 2-Oxoglutarate + NADPH + H+ (R00264, EC 1.2.1.3). Catalysed by aldehyde dehydrogenase (NAD+): ALDH3A2, ALDH16A1, ALDH1B1, ALDH2.

Compounds on the reference map, across all species
Pyruvate; 2-Oxoglutarate; UDP-glucose; Ascorbate; GDP-mannose; myo-Inositol; UDP-glucuronate; D-Glucuronate; D-Arabinose; D-Xylulose 5-phosphate; L-Arabinose; D-Galacturonate; 2,5-Dioxopentanoate; L-Arabinonate; D-Tagaturonate; UDP-D-galacturonate; 3-Dehydro-L-gulonate; D-Arabinono-1,4-lactone; 5-Dehydro-4-deoxy-D-glucarate; 2-Dehydro-3-deoxy-L-arabinonate; L-Gulonate; D-Glucarate; D-Arabinonate; D-Galactarate; L-Gulono-1,4-lactone; Monodehydroascorbate; L-Ribulose 5-phosphate; L-Arabinono-1,4-lactone; L-Galactono-1,4-lactone; 2-Hydroxy-3-oxopropanoate; Threonate; L-Galactose; GDP-L-galactose; D-Glucuronolactone; beta-D-Glucuronoside; 3-Dehydro-L-threonate; L-xylo-Hexulonolactone; L-Xylulose 5-phosphate; 2-Dehydro-3-deoxy-D-xylonate; 2-Dehydro-3-deoxy-D-glucarate; 1-Phospho-alpha-D-galacturonate; (4R,5S)-4,5,6-Trihydroxy-2,3-dioxohexanoate; D-Glucuronate 1-phosphate; L-Xylonate; L-Lyxonate; Dehydroascorbate; Dehydro-D-arabinono-1,4-lactone; 3-Dehydro-L-gulonate 6-phosphate; L-Gulose; L-Gulose 1-phosphate; GDP-L-gulose; beta-L-Galactose 1-phosphate; L-Galactonate; L-Ascorbate 6-phosphate; D-Galactaro-1,5-lactone; D-Galactaro-1,4-lactone; L-Galactono-1,5-lactone

Modules complete in this genome
  Ascorbate biosynthesis, animals, glucose-1P => ascorbate (M00129)

Related pathways
  Citrate cycle (TCA cycle); Pentose and glucuronate interconversions; Fructose and mannose metabolism; Amino sugar and nucleotide sugar metabolism; Glyoxylate and dicarboxylate metabolism
